Organism: Sorghum bicolor
Source: MapMan bin assignment (PLAZA 5.0)

Adenosine (5):
LOC8080556 LOC8067102 LOC8073912 LOC8065147 LOC8057527

N6-methyladenosine reading (11):
- LOC8065291 (uncharacterized LOC8065291)
- LOC8084117 (uncharacterized LOC8084117)
- LOC110430116 (uncharacterized LOC110430116)
- LOC8060706 (uncharacterized LOC8060706)
- LOC8071196 (uncharacterized LOC8071196)
- LOC8072313 (uncharacterized LOC8072313)
- LOC8058007 (uncharacterized LOC8058007)
- LOC8072165 (uncharacterized LOC8072165)
- LOC8064341 (uncharacterized LOC8064341)
- LOC8061868 (uncharacterized LOC8061868)
- LOC8086254 (YTH domain-containing family protein 1)

N6-methyladenosine demethylation (3):
- LOC8055471 (uncharacterized LOC8055471)
- LOC8076877 (uncharacterized LOC8076877)
- LOC110430888 (uncharacterized LOC110430888)

N6-methylated AMP degradation (1):
- LOC8073143 (adenosine deaminase-like protein)

MapMan bin: RNA processing > RNA modification > mRNA methylation
Identifier: 16.5.8
Parent bin: RNA processing > RNA modification
Child terms with annotated genes: RNA processing > RNA modification > mRNA methylation > adenosine N6-methylation (5); RNA processing > RNA modification > mRNA methylation > N6-methyladenosine methylation reading (11); RNA processing > RNA modification > mRNA methylation > N6-methyladenosine demethylation (3); RNA processing > RNA modification > mRNA methylation > N6-methylated AMP degradation (1)
